Organism: Drosophila melanogaster

Inferred computationally, by protein orthology, from the curated human pathway; names of forms and residue numbers follow that pathway's proteins.

Steps in order:

Step 1. Dicer cleaves double-stranded RNA to yield double-stranded siRNA
Inputs: Double-stranded RNA + TARBP2,PRKRA RLC
Outputs: TARBP2,PRKRA RLC:duplex siRNA
Takes place in: cytosol
Catalyst: TARBP2,PRKRA RLC, ribonuclease III activity (active unit: DICER1 (Dcr-1)) (EC 3.1.26.3)
Where:
  TARBP2,PRKRA RLC = any of PRKRA:DICER1:AGO1,2,3,4, RISC loading complex
  PRKRA:DICER1:AGO1,2,3,4 = complex of loqs(1-313), DICER1 (Dcr-1), Argonaute
  Argonaute = any of AGO1(1-859), Homologues of EIF2C1, Homologues of EIF2C3, Homologues of EIF2C4
  Homologues of EIF2C1 = any of AGO1(1-857), EIF2C1 (AGO2)
  Homologues of EIF2C3 = any of AGO1(1-860), EIF2C3 (AGO2)
  Homologues of EIF2C4 = any of AGO1(1-861), EIF2C4 (AGO2)
  RISC loading complex = complex of DICER1 (Dcr-1), Argonaute, Homologues of TARBP2
  Homologues of TARBP2 = any of DIP1, loqs(1-366), r2d2, blanks
  TARBP2,PRKRA RLC:duplex siRNA = any of PRKRA:DICER1:AGO1,2,3,4:duplex siRNA, RISC loading complex:duplex siRNA
  PRKRA:DICER1:AGO1,2,3,4:duplex siRNA = complex of PRKRA:DICER1:AGO1,2,3,4, duplex siRNA
  RISC loading complex:duplex siRNA = complex of RISC loading complex, duplex siRNA
References, PMID: 22163034, 23063653, 23251028, 12411505, 17452327, 23658827, 16357216, 11201747, 23511973, 23661684, 16142218, 20184375, 12411504, 15973356, 16424907, 18178619
Leads to: step 2
Leads on, in another pathway, to: Nonendonucleolytic RISC binds exactly matching target RNAs

Step 2. Duplex siRNA is loaded into Argonaute
Inputs: TARBP2,PRKRA RLC:duplex siRNA
Outputs: TARBP2,PRKRA:DICER1:Pre-RISC (siRNA)
Takes place in: cytosol
Where:
  TARBP2,PRKRA:DICER1:Pre-RISC (siRNA) = any of PRKRA:DICER1:Pre-RISC (siRNA), TARBP2:DICER1:Pre-RISC (siRNA)
  PRKRA:DICER1:Pre-RISC (siRNA) = complex of DICER1 (Dcr-1), loqs(1-313), pre-RISC (siRNA)
  pre-RISC (siRNA) = any of AGO2:duplex siRNA, AGO1:duplex siRNA, AGO3:duplex siRNA, AGO4:duplex siRNA
  AGO2:duplex siRNA = complex of AGO1(1-859), duplex siRNA
  AGO1:duplex siRNA = complex of Homologues of EIF2C1, duplex siRNA
  AGO3:duplex siRNA = complex of Homologues of EIF2C3, duplex siRNA
  AGO4:duplex siRNA = complex of Homologues of EIF2C4, duplex siRNA
  TARBP2:DICER1:Pre-RISC (siRNA) = complex of DICER1 (Dcr-1), pre-RISC (siRNA), Homologues of TARBP2
References, PMID: 21726814, 22106413, 16357216, 25793518, 23511973, 20972213, 23661684, 16142218, 15973356, 19966796, 18178619, 18842624, 17531811
Leads to: step 5, step 4, step 3

Step 3. AGO2 cleaves passenger strand of duplex siRNA
Inputs: AGO2:duplex siRNA
Outputs: AGO2:cleaved duplex siRNA
Takes place in: cytosol
Catalyst: AGO2:duplex siRNA, RNA endonuclease activity
Where:
  AGO2:cleaved duplex siRNA = complex of duplex siRNA with cleaved passenger strand, AGO1(1-859)
References, PMID: 22106413, 21552258, 17932509, 16271386, 19401777, 19966796, 15284456, 18782830, 17531811, 18842624

Step 4. Removal of siRNA passenger strand
Inputs: TARBP2,PRKRA:DICER1:Pre-RISC (siRNA)
Outputs: TARBP2,PRKRA:DICER1:RISC (siRNA)
Takes place in: cytosol
Where:
  TARBP2,PRKRA:DICER1:RISC (siRNA) = any of PRKRA:DICER1:RISC (siRNA), TARBP2:DICER1:RISC (siRNA)
  PRKRA:DICER1:RISC (siRNA) = complex of RISC (siRNA), DICER1 (Dcr-1), loqs(1-313)
  RISC (siRNA) = any of AGO2:siRNA, AGO1:siRNA, AGO3:siRNA, AGO4:siRNA
  AGO2:siRNA = complex of siRNA, AGO1(1-859)
  AGO1:siRNA = complex of siRNA, Homologues of EIF2C1
  AGO3:siRNA = complex of siRNA, Homologues of EIF2C3
  AGO4:siRNA = complex of siRNA, Homologues of EIF2C4
  TARBP2:DICER1:RISC (siRNA) = complex of RISC (siRNA), DICER1 (Dcr-1), Homologues of TARBP2
References, PMID: 23511973, 22106413, 17932509, 23661684, 16271386, 19401777, 19966796, 18782830, 17531811

Step 5. C3PO hydrolyzes cleaved passenger strand
Inputs: AGO2:cleaved duplex siRNA
Outputs: AGO2:siRNA
Takes place in: cytosol
Catalyst: C3PO, RNA endonuclease activity
Where:
  C3PO = complex of 2 TSNAX (Trax), 6 TSN (trsn)
References, PMID: 22106413, 21552258, 17932509, 16271386, 19401777, 19966796, 15284456, 18782830, 17531811, 18842624
Leads on, in another pathway, to: Endonucleolytic RISC hydrolyzes target RNAs; RISC binds inexactly matching target RNAs

Participating genes (9): AGO1, AGO2, DIP1, Dcr-1, Trax, blanks, loqs, r2d2, trsn

Name of the pathway: Small interfering RNA (siRNA) biogenesis
Reactome R-DME-426486; GO: siRNA processing (GO:0030422)

Parent pathway: Gene Silencing by RNA

References, PMID: 23511973, 15741316, 19165215, 24388755, 19239886